Clusters of the STRING functional association network
Organism: Cricetulus griseus
Each line gives the genes, then the name.

Dpt, Mmrn1, Csrnp1, Spry3, Ccn1 -> Mixed, incl. Cysteine/serine-rich nuclear protein family, and CCN, TSP1 domain
Fam207a, I79_017166, I79_020068, Ccdc71, Elfn2 -> Retinoic acid-responsive element binding, and Preribosome, small subunit precursor
Ssb, I79_001494, Gfra2, Dok2, Rnf216, Sobp, Dyrk2, Ptpra, I79_007077, Tmem35b, CgPICR_019990, Artn, Pphln1, Gdnf, Ret, Myom3, Nanos2, Zfr2, I79_014066, Wbp2, Ro60, I79_016180, I79_016931, Zbtb16, I79_017450, Styk1, Styx, Psrc1, Sbk1, I79_020651, I79_021624, Gfra1, I79_021804, I79_022272, Trim21 -> Mixed, incl. Glial cell line-derived neurotrophic factor receptor, and Male germ-line stem cell asymmetric division
I79_001494, Gfra2, Sobp, I79_007077, Tmem35b, CgPICR_019990, Artn, Gdnf, Ret, Myom3, Nanos2, Zfr2, I79_014066, I79_016180, I79_016931, Zbtb16, I79_017450, Styk1, Sbk1, I79_020651, I79_021624, Gfra1, I79_021804, I79_022272 -> Mixed, incl. Glial cell line-derived neurotrophic factor receptor, and Male germ-line stem cell asymmetric division
I79_001494, Gfra2, I79_007077, CgPICR_019990, Artn, Gdnf, Ret, Myom3, Nanos2, Zfr2, I79_016931, Zbtb16, I79_017450, Styk1, Sbk1, I79_021624, Gfra1, I79_021804, I79_022272 -> Mixed, incl. Glial cell line-derived neurotrophic factor receptor, and Male germ-line stem cell asymmetric division
I79_001494, Gfra2, CgPICR_019990, Artn, Gdnf, Ret, Nanos2, Zfr2, Gfra1, I79_021804, I79_022272 -> Glial cell line-derived neurotrophic factor receptor, and Glial cell line-derived neurotrophic factor family
Gdnf, Ret, Gfra1, I79_021804, I79_022272 -> GDNF/GAS1 domain, and Regulation of semaphorin-plexin signaling pathway
Sobp, Tmem35b, I79_014066, I79_016180, I79_020651 -> Mixed, incl. Uncharacterised conserved protein (DUF2371), and Regulation of phosphorelay signal transduction system
Ssb, Dok2, Rnf216, Dyrk2, Ptpra, Pphln1, Wbp2, Ro60, Styx, Psrc1, Trim21 -> Mostly uncharacterized, incl. GRAM domain, and TROVE domain
Dok2, Rnf216, Ptpra, Pphln1, Wbp2, Psrc1 -> Mixed, incl. GRAM domain, and Dok1/2/3, PTB domain
I79_000237, Ccdc163, Cip2a, I79_006262, I79_006637, I79_013133, CgPICR_020046, I79_014784, I79_017109, Morc2, H671_3g9593, I79_017923, Letmd1 -> Mixed, incl. Morc, S5 domain 2-like, and Coiled-coil domain-containing protein 159/163
Ccdc163, I79_006637, I79_013133, CgPICR_020046, I79_014784, H671_3g9593, I79_017923 -> Mixed, incl. Coiled-coil domain-containing protein 159/163, and Morc, S5 domain 2-like
I79_000237, Cip2a, I79_006262, I79_017109, Morc2, Letmd1 -> Mixed, incl. Histidine kinase-, DNA gyrase B-, and HSP90-like ATPase, and Negative regulation of single stranded viral RNA replication via double stranded DNA intermediate
I79_000567, Lrrc42, I79_001429, Prelid3b, Kcnip3, Prelid1, Chodl, Cmbl, Rhbdd2, Pgap6, Cbln3, Nynrin, Stoml1, Loxl1, Zbtb21, I79_011647, Prelid3a, Tmem8b, I79_012135, Rhbdl2, Trarg1, I79_014111, CgPICR_018174, Palm2akap2, I79_017550, Josd1, I79_018019, I79_018378, Triap1, I79_019391, Slc16a14, I79_020099, C2cd2l, Rhbdf1, Hmgxb4, I79_020709, Ppp1r14d, I79_022621, Foxred2, H671_2g7682, I79_025030 -> Mixed, incl. Phosphatidic acid transfer activity, and C2 domain-containing protein 2-like
Lrrc42, I79_001429, Chodl, Rhbdd2, Pgap6, Cbln3, Nynrin, Stoml1, Loxl1, Zbtb21, Tmem8b, I79_012135, Rhbdl2, Trarg1, Palm2akap2, I79_018019, I79_018378, I79_019391, I79_020099, C2cd2l, Rhbdf1, Hmgxb4, I79_020709, Ppp1r14d, I79_022621, Foxred2 -> Mostly uncharacterized, incl. C2 domain-containing protein 2-like, and NGX6/PGAP6/MYMK
Lrrc42, I79_001429, Chodl, Rhbdd2, Cbln3, Nynrin, Stoml1, Loxl1, Zbtb21, Rhbdl2, Trarg1, Palm2akap2, Rhbdf1, I79_020709, Ppp1r14d, I79_022621 -> Mostly uncharacterized, incl. Chylomicron assembly, and Regulation of acid-sensing ion channel activity
Cbln3, Nynrin, Stoml1, Loxl1, I79_020709 -> Mixed, incl. Regulation of acid-sensing ion channel activity, and Lysyl oxidase, conserved site
Lrrc42, I79_001429, Zbtb21, Trarg1, Ppp1r14d -> Mixed, incl. Chylomicron assembly, and CPI-17 superfamily
Pgap6, Tmem8b, I79_012135, I79_018019, I79_018378, I79_019391, I79_020099, C2cd2l, Hmgxb4, Foxred2 -> Mixed, incl. C2 domain-containing protein 2-like, and NGX6/PGAP6/MYMK
Pgap6, I79_012135, I79_018019, Hmgxb4, Foxred2 -> Mixed, incl. Protein of unknown function (DUF3522), and Pyridine nucleotide-disulphide oxidoreductase
Tmem8b, I79_018378, I79_019391, I79_020099, C2cd2l -> C2 domain-containing protein 2-like, and NGX6/PGAP6/MYMK
I79_000567, Prelid3b, Kcnip3, Prelid1, Cmbl, I79_011647, Prelid3a, I79_014111, CgPICR_018174, I79_017550, Josd1, Triap1, Slc16a14, H671_2g7682, I79_025030 -> Phosphatidic acid transfer activity, and Josephin
I79_000567, Prelid3b, Prelid1, Triap1, H671_2g7682 -> Slowmo/Ups family
Grpel1, I79_003972, Hscb, Clpp, I79_009139, Hspd1, I79_012381, Hspa9, Dnaja3, Clpx, CgPICR_018851, I79_016201, H671_3g9603, I79_019042, I79_021501, I79_022300, I79_024407, Tlr6 -> Mixed, incl. Chaperonin Cpn60/GroEL, and Clp ATPase, C-terminal
Kcnip3, Cmbl, I79_014111, Josd1, Slc16a14 -> Mixed, incl. Josephin, and Phospholipase/Carboxylesterase
Sfmbt2, Ckmt1b, Smoc1, Ckb, Igfbp2, Igfbp5, Sall1, Znf445, Stc2, Pappa2, Igfals, Gamt, Igf2r, Gkn2, Igfbp1, Igfbp3, Emp1, Gatm, Osbpl5, Prg2, Slc22a18, I79_015916, Ndn, Pappa, Dlk1, I79_018433, I79_018770, Igfbp4, I79_018790, Nap1l5, I79_023755, Phlda2, Slc38a4 -> Mixed, incl. Insulin-like growth factor II binding, and Creatine metabolism
Ckmt1b, Ckb, Igfbp2, Igfbp5, Stc2, Pappa2, Igfals, Gamt, Igf2r, Igfbp1, Igfbp3, Emp1, Gatm, Prg2, I79_015916, Pappa, I79_018433, Igfbp4, I79_018790 -> Mixed, incl. Insulin-like growth factor II binding, and Creatine metabolism
Igfbp2, Igfbp5, Stc2, Pappa2, Igfals, Igf2r, Igfbp1, Igfbp3, Prg2, I79_015916, Pappa, Igfbp4 -> Mixed, incl. Insulin-like growth factor II binding, and Pappalysin-1/2
Igfbp2, Igf2r, Igfbp1, Igfbp3, I79_015916, Igfbp4 -> Insulin-like growth factor II binding, and Spongiotrophoblast layer developmental growth
Grpel1, I79_003972, Clpp, I79_009139, Hspd1, I79_012381, Dnaja3, Clpx, CgPICR_018851, I79_016201, I79_021501, I79_024407 -> Mixed, incl. Chaperonin Cpn60/GroEL, and Clp ATPase, C-terminal
Ckmt1b, Ckb, Gamt, Emp1, Gatm, I79_018433, I79_018790 -> Creatine metabolism, and Phosphotyrosine-binding domain
Grpel1, I79_009139, Hspd1, I79_012381, Dnaja3, CgPICR_018851, I79_021501 -> Mixed, incl. GrpE, and Chaperone DnaJ
Sfmbt2, Smoc1, Sall1, Znf445, Gkn2, Osbpl5, Slc22a18, Ndn, Dlk1, I79_018770, Nap1l5, I79_023755, Phlda2, Slc38a4 -> Mixed, incl. Organic cation transport, and Transmembrane amino acid transporter protein
Sfmbt2, Smoc1, Znf445, Dlk1, Nap1l5, Slc38a4 -> Mixed, incl. Thyroglobulin type-1 repeat, and Scm-like with four MBT domains protein 1/2, SAM domain
Osbpl5, Slc22a18, Ndn, I79_023755, Phlda2 -> Mixed, incl. PHLDA family, and Phosphatidylserine transfer activity
I79_001331, I79_003242, Lrrc3b, Ecrg4, I79_005895, I79_006065, Tet1, Gask1b, Dnmt3l, I79_006922, Uhrf1, I79_008864, I79_008866, I79_009832, H671_3g8971, Znf131, Cxxc5, Mbd4, Tet3, H671_3g11307, Gkap1, Tet2, I79_022741, I79_024611, I79_025162, I79_025176, I79_025281, I79_025388 -> Mixed, incl. TET1,2,3 and TDG demethylate DNA, and C-5 methylation of cytosine
Lrrc3b, I79_005895, I79_006065, Tet1, Gask1b, Dnmt3l, I79_006922, Uhrf1, I79_008864, I79_008866, I79_009832, Cxxc5, Mbd4, Tet3, Tet2, I79_022741, I79_024611, I79_025162, I79_025176, I79_025388 -> TET1,2,3 and TDG demethylate DNA, and C-5 methylation of cytosine
I79_005895, I79_006065, Tet1, Dnmt3l, Uhrf1, I79_008864, I79_008866, I79_009832, Mbd4, Tet3 -> C-5 methylation of cytosine, and TET1,2,3 and TDG demethylate DNA
I79_005895, Dnmt3l, Uhrf1, I79_008864, I79_008866 -> DNMT3, cysteine rich ADD domain, and UHRF1/2-like
Lrrc3b, Gask1b, I79_006922, Tet2, I79_024611, I79_025388 -> Mixed, incl. Cytosine metabolic process, and FAM198 family
